Organism: Paenibacillus naphthalenovorans. Proteins placed by automatic annotation (unreviewed entries).

Sub-pathway: prephenate from chorismate
Step 1 of 1: chorismate mutase (EC 5.4.99.5). Genes: IJ22_22940 (A0A0U2UHM8)
  chorismate = prephenate [RHEA:13897]

Pathway: prephenate biosynthesis (metabolic intermediate biosynthesis) in Paenibacillus naphthalenovorans.
